Viral life cycle - HIV-1 - Gambusia affinis (western mosquitofish)
KEGG pathway gaf03250
Organism: Gambusia affinis (western mosquitofish) (Eukaryotes > Animals > Fishes > other Teleostei)
The steps and any description are KEGG's general ones. This genome's genes are matched to them by orthology.
Class: Genetic Information Processing > Information processing in viruses

[Interactions and regulation (reference wiring, genes placed by orthology)]
hgs binds tsg101a.
ppiab/ppiaa binds tnpo3.
tnpo3 binds cpsf6/122821892 [CPSF6_7].
cpsf6/122821892 [CPSF6_7] binds tnpo3.
tnpo3 binds ppiab/ppiaa.
ran binds xpo1a/xpo1b.
aff4 binds cdk9, ccnt2b/ccnt1/ccnt2a, ell2 group (ell2, ell, 122823131 [ELL], 122834992 [ELL], 122845574 [ELL]) and mllt3/mllt1a.
cdk9 phosphorylates nelfa/nelfb/nelfcd and supt4h1/supt5h.

[Genes]
furinb (122835572): furin (paired basic amino acid cleaving enzyme) b [K01349; EC 3.4.21.75]
furina (122843218): furin (paired basic amino acid cleaving enzyme) a isoform X1 [K01349; EC 3.4.21.75]
cdk9 (122819362): cyclin-dependent kinase 9 [K02211; EC 2.7.11.22, 2.7.11.23]
ppiab (122819257): peptidylprolyl isomerase Ab (cyclophilin A) [K03767; EC 5.2.1.8]
ppiaa (122828587): peptidyl-prolyl cis-trans isomerase A [K03767; EC 5.2.1.8]
122831620: C-C chemokine receptor type 5-like [K04180]
122839569: C-X-C chemokine receptor type 4-like [K04189]
122840732: C-X-C chemokine receptor type 4-like [K04189]
ep300b (122822199): histone acetyltransferase p300 isoform X1 [K04498; EC 2.3.1.48]
crebbpb (122822556): CREB binding protein b isoform X1 [K04498; EC 2.3.1.48]
ep300a (122823185): histone acetyltransferase p300 isoform X1 [K04498; EC 2.3.1.48]
crebbpa (122829730): CREB-binding protein isoform X1 [K04498; EC 2.3.1.48]
kat2a (122821818): histone acetyltransferase KAT2A [K06062; EC 2.3.1.48]
kat2b (122843640): histone acetyltransferase KAT2B isoform X1 [K06062; EC 2.3.1.48]
cd4-1 (122830983): T-cell surface glycoprotein CD4 [K06454]
ran (122836680): GTP-binding nuclear protein Ran isoform X1 [K07936]
pin1 (122828979): peptidyl-prolyl cis-trans isomerase NIMA-interacting 1 [K09578; EC 5.2.1.8]
map1b (122819757): microtubule-associated protein 1B isoform X1 [K10429]
map1aa (122824851): microtubule-associated protein 1A isoform X1 [K10429]
map1ab (122835976): microtubule-associated protein 1B isoform X1 [K10429]
122836038: LOW QUALITY PROTEIN: microtubule-associated protein 1B-like [K10429]
122838728: LOW QUALITY PROTEIN: microtubule-associated protein 1B-like [K10429]
122846241: microtubule-associated protein 1S-like isoform X1 [K10429]
122819426: SWI\/SNF-related matrix-associated actin-dependent regulator of chromatin subfamily B member 1-like [K11648]
smarcb1a (122828210): SWI\/SNF-related matrix-associated actin-dependent regulator of chromatin subfamily B member 1-A [K11648]
ranbp2 (122839321): ranBP2-like and GRIP domain-containing protein 4 isoform X1 [K12172; EC 2.3.2.-]
hgs (122821932): hepatocyte growth factor-regulated tyrosine kinase substrate isoform X1 [K12182]
tsg101a (122835759): tumor susceptibility 101a [K12183]
chmp4ba (122833527): charged multivesicular body protein 4b [K12194]
122835338: charged multivesicular body protein 4b-like [K12194]
122840033: charged multivesicular body protein 4b [K12194]
122822041: charged multivesicular body protein 6-like [K12195]
122823363: charged multivesicular body protein 6-like [K12195]
vps4a (122835428): vacuolar protein sorting-associated protein 4A [K12196]
122838964: vacuolar protein sorting-associated protein 4B-like [K12196]
vps4b (122841205): vacuolar protein sorting-associated protein 4B isoform X1 [K12196]
pdcd6ip (122843665): programmed cell death 6-interacting protein isoform X1 [K12200]
xpo1a (122829886): exportin-1 [K14290]
xpo1b (122842185): exportin-1 isoform X1 [K14290]
nup153 (122843291): nuclear pore complex protein Nup153 [K14296]
122821892: cleavage and polyadenylation specificity factor subunit 6/7 [K14398]
cpsf6 (122826353): cleavage and polyadenylation specificity factor subunit 6/7 [K14398]
122834387: interferon-induced GTP-binding protein Mx-like [K14754]
122834393: interferon-induced GTP-binding protein Mx-like [K14754]
supt4h1 (122845233): transcription elongation factor SPT4 [K15171]
supt5h (122833290): transcription elongation factor SPT5 [K15172]
nelfa (122820370): negative elongation factor A [K15179]
nelfb (122827706): negative elongation factor B [K15180]
nelfcd (122834093): negative elongation factor C/D [K15181]
122823131: RNA polymerase II elongation factor ELL-like [K15183]
ell2 (122834416): RNA polymerase II elongation factor ELL2 isoform X1 [K15183]
122834992: RNA polymerase II elongation factor ELL isoform X1 [K15183]
ell (122839044): RNA polymerase II elongation factor ELL [K15183]
122845574: RNA polymerase II elongation factor ELL-like isoform X1 [K15183]
aff4 (122845383): AF4/FMR2 family member 4 [K15185]
mllt3 (122820411): protein AF-9 isoform X1 [K15187]
mllt1a (122839171): protein ENL isoform X1 [K15187]
ccnt2b (122827246): cyclin T [K15188]
ccnt1 (122835612): cyclin T [K15188]
ccnt2a (122839523): cyclin T [K15188]
tnpo3 (122826471): transportin-3 [K15436]
122829148: protein bicaudal D homolog 2-like isoform X1 [K18739]
122833390: protein bicaudal D homolog 2-like [K18739]
bicd1a (122835584): protein bicaudal D homolog 1 isoform X1 [K18739]
zgc:162200 (122839350): protein bicaudal D homolog 2 [K18739]
samhd1a (122838291): deoxynucleoside triphosphate triphosphohydrolase SAMHD1 [K22544; EC 3.1.5.-]
122838296: deoxynucleoside triphosphate triphosphohydrolase SAMHD1-like [K22544; EC 3.1.5.-]
122838302: deoxynucleoside triphosphate triphosphohydrolase SAMHD1-like [K22544; EC 3.1.5.-]
122838310: deoxynucleoside triphosphate triphosphohydrolase SAMHD1-like [K22544; EC 3.1.5.-]
psip1a (122829099): PC4 and SFRS1-interacting protein [K25057]
serinc5 (122826197): serine incorporator 5 [K25655]
serinc3 (122833712): serine incorporator 1 [K25661]
fez1 (122845053): fasciculation and elongation protein zeta-1 [K25663]
mdfic (122826717): MyoD family inhibitor domain-containing protein [K27688]
